# Bacillus toyonensis JAS22/1

Carbohydrate-active enzymes of this genome, by CAZy family (locus or protein name [GenBank protein]).
Taxonomy ID: 155322
Lineage: cellular organisms; Bacteria; Bacillati; Bacillota; Bacilli; Caryophanales; Bacillaceae; Bacillus; Bacillus cereus group
Glycoside Hydrolases (GH) in 41 proteins; GlycosylTransferases (GT) in 57 proteins; Carbohydrate Esterases (CE) in 13 proteins; Auxiliary Activitys (AA) in 3 proteins; Carbohydrate-Binding Modules (CBM) in 18 proteins

GH1
  EXW54_04975 (AscB) [QWI04079.1]
GH2
  EXW54_28465 [QWI08561.1]
GH3
  EXW54_15220 [QWI05966.1]
GH4
  EXW54_26145 (CelF) [QWI08011.1]
GH5
  EXW54_30490 [QWI08889.1]
GH8
  EXW54_13640 [QWI05678.1]
  EXW54_13655 [QWI05680.1]
GH13
  EXW54_17460 (AmyS) [QWI06376.1]
  EXW54_20250 (MalL) [QWI06913.1]
  EXW54_02185 [QWI03592.1]
  EXW54_03335 (TreC) [QWI03793.1]
  EXW54_05830 [QWI04238.1]
GH18
  EXW54_18745 [QWI06621.1]
  EXW54_17610 [QWI06405.1]
GH18+CBM2
  EXW54_02260 [QWI03607.1]
GH18+CE4+GT2
  EXW54_17140 [QWI08376.1]
GH23
  EXW54_29310 [QWI08705.1]
  EXW54_29050 [QWI08661.1]
  EXW54_29275 [QWI08699.1]
  EXW54_27705 [QWI08442.1]
  EXW54_18600 [QWI06594.1]
  EXW54_08370 [QWI04717.1]
GH25
  EXW54_11630 [QWI05310.1]
  EXW54_18380 [QWI06552.1]
  EXW54_17230 [QWI06331.1]
  EXW54_18590 [QWI06592.1]
GH30+CBM13
  EXW54_28470 [QWI08562.1]
GH32
  EXW54_29085 [QWI08667.1]
GH73
  EXW54_06295 [QWI04323.1]
  EXW54_02335 [QWI03620.1]
GH113
  EXW54_16335 [QWI06170.1]
GH126
  EXW54_26220 [QWI08025.1]
GH170
  EXW54_04375 [QWI03970.1]
  EXW54_04200 [QWI03936.1]
  EXW54_04230 [QWI03942.1]
GHnc
  EXW54_09800 [QWI04971.1]
GT1
  EXW54_16540 (fragment) [QWI08373.1]
  EXW54_13450 [QWI05642.1]
  EXW54_10315 [QWI05065.1]
  EXW54_14255 [QWI05787.1]
GT2
  EXW54_30315 [QWI08858.1]
  EXW54_30400 [QWI08875.1]
  EXW54_26300 [QWI08041.1]
  EXW54_26460 [QWI08073.1]
  EXW54_27280 [QWI08233.1]
  EXW54_30395 [QWI08874.1]
  EXW54_26455 [QWI08072.1]
  EXW54_27245 [QWI08226.1]
  EXW54_29955 [QWI08800.1]
  EXW54_06105 [QWI08307.1]
  EXW54_10655 [QWI05125.1]
  EXW54_13620 [QWI05674.1]
  EXW54_21075 [QWI07069.1]
  EXW54_11405 [QWI05266.1]
  EXW54_17155 [QWI06318.1]
  EXW54_06085 [QWI04286.1]
  EXW54_18555 [QWI06586.1]
GT2+GT2
  EXW54_02565 [QWI08295.1]
  EXW54_09650 [QWI04945.1]
  EXW54_02580 [QWI03665.1]
GT4
  EXW54_27210 [QWI08219.1]
  EXW54_18565 [QWI06588.1]
  EXW54_18545 [QWI06584.1]
  EXW54_18540 [QWI06583.1]
  EXW54_23990 [QWI07629.1]
  EXW54_18560 [QWI06587.1]
  EXW54_07760 (BshA) [QWI04604.1]
  EXW54_13615 [QWI05673.1]
GT4+GT2
  EXW54_01620 [QWI03490.1]
GT5
  EXW54_24535 (GlgA) [QWI07735.1]
GT26
  EXW54_27205 [QWI08218.1]
GT28
  EXW54_18880 [QWI06647.1]
  EXW54_21495 [QWI07149.1]
  EXW54_02600 [QWI03668.1]
  EXW54_19705 (MurG) [QWI06806.1]
GT35
  EXW54_24530 (GlgP) [QWI07734.1]
GT51
  EXW54_26975 [QWI08172.1]
  EXW54_11685 [QWI05320.1]
  EXW54_05465 [QWI04169.1]
  EXW54_02910 [QWI03711.1]
  EXW54_07830 [QWI04618.1]
  EXW54_07355 [QWI04525.1]
GT102
  EXW54_11410 [QWI05267.1]
GT119
  EXW54_19710 (SpovE) [QWI06807.1]
  EXW54_19900 [QWI06844.1]
  EXW54_09400 [QWI04904.1]
  EXW54_21005 [QWI07055.1]
  EXW54_30350 [QWI08865.1]
  EXW54_06080 [QWI04285.1]
GT122
  EXW54_18550 [QWI06585.1]
GTnc
  EXW54_30365 (PseG) [QWI08868.1]
CE4
  EXW54_28710 [QWI08593.1]
  EXW54_26120 [QWI08006.1]
  EXW54_14985 [QWI05921.1]
  EXW54_19180 [QWI06703.1]
  EXW54_08960 [QWI04830.1]
  EXW54_09825 [QWI04976.1]
  EXW54_18090 (PdaB) [QWI06495.1]
  EXW54_09755 [QWI04963.1]
  EXW54_02470 (PdaA) [QWI03646.1]
  EXW54_00880 (PdaB) [QWI03383.1]
CE9
  EXW54_20465 (NagA) [QWI08390.1]
CE14
  EXW54_07755 (Bshb1) [QWI04603.1]
AA10
  EXW54_14385 [QWI05811.1]
AA10+CBM5
  EXW54_14245 [QWI05785.1]
  EXW54_12670 [QWI05498.1]
CBM32
  EXW54_28075 [QWI08501.1]
  EXW54_13290 [QWI05614.1]
CBM34+GH13
  EXW54_20245 [QWI06912.1]
CBM41+CBM48+GH13
  EXW54_13960 (PulA) [QWI05731.1]
CBM48+GH13
  EXW54_24550 (GlgB) [QWI07738.1]
CBM50
  EXW54_07480 [QWI04550.1]
  EXW54_22380 (ExsA) [QWI07318.1]
  EXW54_22545 (SpoviD) [QWI07351.1]
  EXW54_07515 [QWI04556.1]
CBM50+CBM50
  EXW54_18960 [QWI06660.1]
CBM50+CBM50+GH18
  EXW54_18045 [QWI06486.1]
CBM68+CBM48+GH13
  EXW54_23705 (PulA) [QWI08405.1]